One subsystem of AGORA2 Bacteroides uniformis ERR2230106, a genome-scale metabolic model of Bacteroides uniformis ERR2230106, version 2.01: 15 reactions and 21 genes.

reaction | equation | compartment | EC | gene rule | PMID
S-adenosylhomocysteine nucleosidase reversible | S-Adenosyl-L-homocysteine + Water <=> Adenine + S-Ribosyl-L-homocysteine | cytosol | 3.2.2.9 | (ERR2230106.contigs.RAST.CDS.4076 or ERR2230106.contigs.RAST.CDS.2513) and (ERR2230106.contigs.RAST.CDS.2513 or ERR2230106.contigs.RAST.CDS.4076) | -
S-ribosylhomocysteine cleavage enzyme | S-Ribosyl-L-homocysteine => 4,5-dihydroxy-2,3-pentanedione + L-homocysteine | cytosol | 4.4.1.21 | ERR2230106.contigs.RAST.CDS.4075 | -
O-Acetyl-L-homoserine acetate-lyase | O-Acetyl-L-homoserine + Reduced thioredoxin + thiosulfate(2-) <=> Acetate + proton + L-homocysteine + Sulfite + Oxidized thioredoxin | cytosol | 2.5.1.49 | ERR2230106.contigs.RAST.CDS.3360 or ERR2230106.contigs.RAST.CDS.775 | -
cysteine synthase (Thiosulfate) | O-Acetyl-L-serine + Reduced thioredoxin + thiosulfate(2-) <=> Acetate + L-cysteine + proton + Sulfite + Oxidized thioredoxin | cytosol | 2.5.1.47 | ERR2230106.contigs.RAST.CDS.4170 or ERR2230106.contigs.RAST.CDS.2720 | -
Cysteine Desulfhydrase | L-cysteine + Water => Hydrogen sulfide + Ammonium + Pyruvate | cytosol | 4.4.1.1 | ERR2230106.contigs.RAST.CDS.2269 or ERR2230106.contigs.RAST.CDS.644 | -
O-acetylhomoserine (thiol)-lyase | O-Acetyl-L-homoserine + Hydrogen sulfide => Acetate + proton + L-homocysteine | cytosol | 2.5.1.49 | ERR2230106.contigs.RAST.CDS.775 or ERR2230106.contigs.RAST.CDS.3360 | -
5-MethyltetrahydrofolateL-homocysteine S-methyltransferase | 5-Methyltetrahydrofolate + L-homocysteine <=> proton + L-methionine + 5,6,7,8-Tetrahydrofolate | cytosol | 2.1.1.13 | (ERR2230106.contigs.RAST.CDS.1741 or ERR2230106.contigs.RAST.CDS.3226 or ERR2230106.contigs.RAST.CDS.3957) or ERR2230106.contigs.RAST.CDS.3956 | -
Methionine Adenosyltransferase | ATP + Water + L-methionine => S-Adenosyl-L-methionine + hydrogenphosphate + Diphosphate | cytosol | 2.5.1.6 | ERR2230106.contigs.RAST.CDS.306 | -
L-methionine-S-oxide reductase, reversible | L-Methionine Sulfoxide + Reduced thioredoxin <=> Water + L-methionine + Oxidized thioredoxin | cytosol | 1.8.4.13, 1.8.4.14 | ERR2230106.contigs.RAST.CDS.3559 | -
cysteine synthase | O-Acetyl-L-serine + Hydrogen sulfide => Acetate + L-cysteine + proton | cytosol | 2.5.1.47 | ERR2230106.contigs.RAST.CDS.2720 or ERR2230106.contigs.RAST.CDS.4170 | -
O-succinylhomoserine lyase (H2S), irreversible | Hydrogen sulfide + O-Succinyl-L-homoserine => proton + L-homocysteine + Succinate | cytosol | 4.2.99.9 | ERR2230106.contigs.RAST.CDS.775 or ERR2230106.contigs.RAST.CDS.3360 | -
cystathionine b-lyase | L-cystathionine + Water => L-homocysteine + Ammonium + Pyruvate | cytosol | 4.4.1.8 | ERR2230106.contigs.RAST.CDS.2269 or ERR2230106.contigs.RAST.CDS.644 | -
homoserine O-succinyltransferase | L-homoserine + Succinyl-CoA => Coenzyme A + O-Succinyl-L-homoserine | cytosol | 2.3.1.46 | ERR2230106.contigs.RAST.CDS.2967 | -
Serine acetyltransferase (EC 2.3.1.30) | Acetyl-CoA + L-serine => O-Acetyl-L-serine + Coenzyme A | cytosol | 2.3.1.30 | ERR2230106.contigs.RAST.CDS.2351 or ERR2230106.contigs.RAST.CDS.4171 or ERR2230106.contigs.RAST.CDS.744 or ERR2230106.contigs.RAST.CDS.743 | -
L-Serine Ammonia-Lyase Ec:4.3.1.17 | L-serine => Ammonium + Pyruvate | cytosol | 4.3.1.17 | ERR2230106.contigs.RAST.CDS.250 and ERR2230106.contigs.RAST.CDS.250 | -

Genes: ERR2230106.contigs.RAST.CDS.4076, ERR2230106.contigs.RAST.CDS.2513, ERR2230106.contigs.RAST.CDS.775, ERR2230106.contigs.RAST.CDS.3360, ERR2230106.contigs.RAST.CDS.2269, ERR2230106.contigs.RAST.CDS.644, ERR2230106.contigs.RAST.CDS.2720, ERR2230106.contigs.RAST.CDS.4170, ERR2230106.contigs.RAST.CDS.2967, ERR2230106.contigs.RAST.CDS.306, ERR2230106.contigs.RAST.CDS.3559, ERR2230106.contigs.RAST.CDS.1741, ERR2230106.contigs.RAST.CDS.3226, ERR2230106.contigs.RAST.CDS.3957, ERR2230106.contigs.RAST.CDS.3956, ERR2230106.contigs.RAST.CDS.4075, ERR2230106.contigs.RAST.CDS.2351, ERR2230106.contigs.RAST.CDS.4171, ERR2230106.contigs.RAST.CDS.744, ERR2230106.contigs.RAST.CDS.743, ERR2230106.contigs.RAST.CDS.250

Subsystem: Methionine and cysteine metabolism